N(7)-methylguanine-tRNA biosynthesis in Taibaiella soli

Class: tRNA modification. Proteins placed by automatic annotation (unreviewed entries).

Member: tRNA (guanine(46)-N(7))-methyltransferase (EC 2.1.1.33). Genes: trmB (DN068_07235, A0A2W2AE04)
  guanosine(46) in tRNA + S-adenosyl-L-methionine = N(7)-methylguanosine(46) in tRNA + S-adenosyl-L-homocysteine [RHEA:42708]
